A KEGG organism pathway
Organism: Lachnoclostridium phytofermentans (Prokaryotes > Bacteria > Clostridia > Lachnoclostridium)
Projected from a reference pathway through KEGG orthologs, so not all of it need apply to this organism.

Reaction sequence 1 (genes listed for only part of it)
1. Pyruvate + Thiamin diphosphate => 2-(alpha-Hydroxyethyl)thiamine diphosphate. Reaction R00014. No gene is listed for this step.
2. 2-(alpha-Hydroxyethyl)thiamine diphosphate + Enzyme N6-(lipoyl)lysine => [Dihydrolipoyllysine-residue acetyltransferase] S-acetyldihydrolipoyllysine + Thiamin diphosphate. Reaction R03270. No gene is listed for this step.
3. [Dihydrolipoyllysine-residue acetyltransferase] S-acetyldihydrolipoyllysine <=> Acetyl-CoA + Enzyme N6-(dihydrolipoyl)lysine. Reaction R02569. No gene is listed for this step.
Alternative to steps 1-3: Pyruvate => Acetyl-CoA. Pyruvate + CoA + NAD+ <=> Acetyl-CoA + CO2 + NADH + H+ (R00209, EC 1.2.1.104). Catalysed by dihydrolipoyl dehydrogenase: Cphy_1543. Alternatively: 2 Reduced ferredoxin + Acetyl-CoA + CO2 + 2 H+ <=> 2 Oxidized ferredoxin + Pyruvate + CoA (R01196, EC 1.2.7.1, 1.2.7.11). Catalysed by 2-oxoglutarate/2-oxoacid ferredoxin oxidoreductase subunit alpha: Cphy_3123; 2-oxoglutarate/2-oxoacid ferredoxin oxidoreductase subunit beta: Cphy_3122; pyruvate-ferredoxin/flavodoxin oxidoreductase: Cphy_0603, Cphy_3558. Alternatively: Pyruvate + CoA + Oxidized flavodoxin <=> Acetyl-CoA + CO2 + Reduced flavodoxin (R10866, EC 1.2.8.1). Catalysed by pyruvate-ferredoxin/flavodoxin oxidoreductase: Cphy_0603, Cphy_3558.
4. Enzyme N6-(dihydrolipoyl)lysine <=> Enzyme N6-(lipoyl)lysine. Enzyme N6-(dihydrolipoyl)lysine + NAD+ <=> Enzyme N6-(lipoyl)lysine + NADH + H+ (R07618, EC 1.8.1.4). Catalysed by dihydrolipoyl dehydrogenase: Cphy_1543.

Reaction sequence 2
1. Acetyl-CoA <=> Acetyl phosphate. Acetyl-CoA + Orthophosphate <=> CoA + Acetyl phosphate (R00230, EC 2.3.1.8). Catalysed by phosphate acetyltransferase: Cphy_1326.
2. Acetyl phosphate <=> Acetate. ATP + Acetate <=> ADP + Acetyl phosphate (R00315, EC 2.7.2.1). Catalysed by acetate kinase: Cphy_1327.

Further reactions
Pyruvate <=> Phosphoenolpyruvate. ATP + Pyruvate + Orthophosphate <=> AMP + Phosphoenolpyruvate + Diphosphate (R00206, EC 2.7.9.1). Catalysed by pyruvate, orthophosphate dikinase: Cphy_0651.
Phosphoenolpyruvate => Pyruvate. ATP + Pyruvate <=> ADP + Phosphoenolpyruvate (R00200, EC 2.7.1.40). Catalysed by pyruvate kinase: Cphy_0741, Cphy_2900.
Acetyl-CoA + Formate <=> Pyruvate. Acetyl-CoA + Formate <=> CoA + Pyruvate (R00212, EC 2.3.1.54). Catalysed by formate C-acetyltransferase: Cphy_2823.
(S)-Malate <=> Pyruvate. (S)-Malate + NAD+ <=> Pyruvate + CO2 + NADH + H+ (R00214, EC 1.1.1.38). Catalysed by malate dehydrogenase (oxaloacetate-decarboxylating): Cphy_0409.
Acetyl-CoA => Malonyl-CoA. ATP + Acetyl-CoA + HCO3- <=> ADP + Orthophosphate + Malonyl-CoA (R00742, EC 6.4.1.2). Catalysed by acetyl-CoA carboxylase, biotin carboxylase subunit: Cphy_0521; acetyl-CoA carboxylase carboxyl transferase subunit alpha: Cphy_0523; acetyl-CoA carboxylase carboxyl transferase subunit beta: Cphy_0522; acetyl-CoA carboxylase biotin carboxyl carrier protein: Cphy_0519.
Acetyl-CoA => alpha-Isopropylmalate. alpha-Isopropylmalate + CoA <=> Acetyl-CoA + 3-Methyl-2-oxobutanoic acid + H2O (R01213, EC 2.3.3.13). Catalysed by 2-isopropylmalate synthase: Cphy_3171, Cphy_3548.
(R)-Lactate <=> Pyruvate. (R)-Lactate + NAD+ <=> Pyruvate + NADH + H+ (R00704, EC 1.1.1.28). Catalysed by D-lactate dehydrogenase: Cphy_1923.
(R)-Lactate => Pyruvate. (R)-Lactate + 2 NAD+ + 2 Reduced ferredoxin <=> Pyruvate + 2 NADH + 2 Oxidized ferredoxin (R13049, EC 1.1.1.436). Catalysed by lactate dehydrogenase (NAD+,ferredoxin) subunit LctD: Cphy_1234, Cphy_1317; lactate dehydrogenase (NAD+,ferredoxin) subunit LctC: Cphy_1316; lactate dehydrogenase (NAD+,ferredoxin) subunit LctB: Cphy_1315.
Oxaloacetate <=> Phosphoenolpyruvate. ATP + Oxaloacetate <=> ADP + Phosphoenolpyruvate + CO2 (R00341, EC 4.1.1.49). Catalysed by phosphoenolpyruvate carboxykinase (ATP): Cphy_3853.
Phosphoenolpyruvate => Pyruvate. Nucleoside triphosphate + Pyruvate <=> NDP + Phosphoenolpyruvate (R02320, EC 2.7.1.40). Catalysed by pyruvate kinase: Cphy_0741, Cphy_2900.
Oxaloacetate => Pyruvate. Oxaloacetate + 2 Sodium cation <=> Pyruvate + CO2 + 2 Sodium cation (R12212, EC 7.2.4.2). Catalysed by oxaloacetate decarboxylase (Na+ extruding) subunit alpha: Cphy_2433; carboxybiotin decarboxylase: Cphy_1925, Cphy_2434.
(S)-Malate <=> Fumarate. (S)-Malate <=> Fumarate + H2O (R01082, EC 4.2.1.2). Catalysed by fumarate hydratase subunit alpha: Cphy_0007; fumarate hydratase subunit beta: Cphy_0008.
(S)-Lactate <=> Pyruvate. (S)-Lactate + NAD+ <=> Pyruvate + NADH + H+ (R00703, EC 1.1.1.27). Catalysed by L-lactate dehydrogenase: Cphy_1117, Cphy_1232.
(S)-Lactate => Pyruvate. (S)-Lactate + 2 NAD+ + 2 Reduced ferredoxin <=> Pyruvate + 2 NADH + 2 Oxidized ferredoxin (R13050, EC 1.1.1.436). Catalysed by lactate dehydrogenase (NAD+,ferredoxin) subunit LctD: Cphy_1234, Cphy_1317; lactate dehydrogenase (NAD+,ferredoxin) subunit LctC: Cphy_1316; lactate dehydrogenase (NAD+,ferredoxin) subunit LctB: Cphy_1315.
Acetaldehyde <=> Acetyl-CoA. Acetaldehyde + CoA + NAD+ <=> Acetyl-CoA + NADH + H+ (R00228, EC 1.2.1.10). Catalysed by acetaldehyde dehydrogenase (acetylating): Cphy_1428, Cphy_2642; acetaldehyde dehydrogenase / alcohol dehydrogenase: Cphy_3925.
Acetaldehyde <=> Acetate. Acetaldehyde + NAD+ + H2O <=> Acetate + NADH + H+ (R00710, EC 1.2.1.3). Catalysed by aldehyde dehydrogenase (NAD+): Cphy_0958, Cphy_3041.
Ethanol <=> Acetaldehyde. Ethanol + NAD+ <=> Acetaldehyde + NADH + H+ (R00754, EC 1.1.1.1). Catalysed by acetaldehyde dehydrogenase / alcohol dehydrogenase: Cphy_3925.
(R)-S-Lactoylglutathione => (R)-Lactate. (R)-S-Lactoylglutathione + H2O <=> Glutathione + (R)-Lactate (R01736, EC 3.1.2.6). Catalysed by hydroxyacylglutathione hydrolase: Cphy_0549.
(R)-S-Lactoylglutathione <=> Methylglyoxal. (R)-S-Lactoylglutathione <=> Glutathione + Methylglyoxal (R02530, EC 4.4.1.5). Catalysed by lactoylglutathione lyase: Cphy_0469, Cphy_1663, Cphy_1852, Cphy_2116, Cphy_2631.

Compounds on the reference map, across all species
Pyruvate; Acetyl-CoA; Acetate; Oxaloacetate; Succinate; Formate; Thiamin diphosphate; Phosphoenolpyruvate; Malonyl-CoA; Acetaldehyde; Fumarate; (S)-Malate; (S)-Lactate; Acetyl phosphate; (R)-Lactate; Acetoacetyl-CoA; (S)-Lactaldehyde; Ethanol; Methylglyoxal; (R)-Lactaldehyde; (R)-2-Hydroxybutane-1,2,4-tricarboxylate; (R)-2-Ethylmalate; alpha-Isopropylmalate; Acetylenedicarboxylate; (R)-S-Lactoylglutathione; 2-Hydroxyethylenedicarboxylate; 2-(alpha-Hydroxyethyl)thiamine diphosphate; Acetyl adenylate; 2-Propylmalate; Enzyme N6-(lipoyl)lysine; Enzyme N6-(dihydrolipoyl)lysine; [Dihydrolipoyllysine-residue acetyltransferase] S-acetyldihydrolipoyllysine

This pathway is Pyruvate metabolism - Lachnoclostridium phytofermentans.
KEGG pathway cpy00620
Class: Metabolism > Carbohydrate metabolism

Modules complete in this genome
Phosphate acetyltransferase-acetate kinase pathway, acetyl-CoA => acetate (M00579)
Pyruvate oxidation, pyruvate => acetyl-CoA (M00307)

Related pathways
Glycolysis / Gluconeogenesis; Citrate cycle (TCA cycle); Fatty acid biosynthesis; Alanine, aspartate and glutamate metabolism; Glycine, serine and threonine metabolism; Valine, leucine and isoleucine biosynthesis; Lysine biosynthesis; Glyoxylate and dicarboxylate metabolism; Propanoate metabolism; Butanoate metabolism; Nicotinate and nicotinamide metabolism
